Organism: Ovis aries

Receptors in cell-cell communication lists:
1. MMP14: listed by ConnectomeDB2025; inferred from the human pair; PMID 25304424

Ligand: LUM